A pathway in Canis familiaris.

How the pathway is wired (the order is not curated; it follows the arrows of the diagram):
1. SRF -| (MIR133B, MIR133A2, MIR133A1); (MIR133B, MIR133A2, MIR133A1) -| SRF
2. SRF -| MIR1-1
3. (MIR302C, MIR302E, MIR302D, MIR302A, MIR302B) -> (LEFTY2 (LEFTY1), LEFTY1)
4. (LEFTY2 (LEFTY1), LEFTY1) -> [TGF-beta]
5. Pluripotent Stem Cell -> Mesoderm Progenitor (promoted by (MIR133B, MIR133A2, MIR133A1), MIR1-1)
6. Pluripotent Stem Cell -> Ectoderm Progenitor (inhibited by (MIR302C, MIR302E, MIR302D, MIR302A, MIR302B), MIR1-1, (MIR133A2, MIR133A1, MIR133B))
7. Pluripotent Stem Cell -> Endoderm Progenitor (inhibited by MIR1-1, MIR109, (MIR133A2, MIR133A1, MIR133B), (MIR24-1, MIR24-2); promoted by (MIR192, MIR122))
8. Mesoderm Progenitor -> Chondrocyte (inhibited by (MIR199A1, MIR199A2))
9. Mesoderm Progenitor -> Osteoblast (promoted by MIR296, MIR2861)
10. Mesoderm Progenitor -> Cardiac Muscle (inhibited by (MIR133B, MIR133A2, MIR133A1); promoted by MIR1-1)
11. Mesoderm Progenitor -> Skeletal Muscle (inhibited by (MIR133B, MIR133A2, MIR133A1), (MIR221, MIR222); promoted by (MIR1-1, MIR206, MIR214, MIR26A1, MIR26A2 (MIR26A-2)))
12. Mesoderm Progenitor -> Hematopoietic Progenitor
13. Hematopoietic Progenitor -> Myeloid Progenitor (inhibited by (MIR128-1, MIR181A1, MIR181A2), (MIR155, MIR24-1, MIR17); promoted by MIR223)
14. Hematopoietic Progenitor -> Lymphoid Progenitor (promoted by (MIR181C, MIR181B1, MIR181B2, MIR181D, MIR181A2, MIR181A1), MIR223; inhibited by (MIR146B, MIR146A), (MIR128-1, MIR181A1, MIR181A2))
15. Myeloid Progenitor -> Granulocytes (inhibited by MIR223)
16. Myeloid Progenitor -> Monocytes (inhibited by (MIR106A, MIR20A, MIR17))
17. Myeloid Progenitor -> Red Blood Cells (inhibited by (MIR221, MIR150, MIR222, MIR155); promoted by MIR451A, (MIR16-2, MIR16-1))
18. Lymphoid Progenitor -> T-Cells (promoted by MIR150)
19. Ectoderm Progenitor -> Neural Crest Stem Cell
20. Ectoderm Progenitor -> Keratinocytes (promoted by MIR203)
21. Ectoderm Progenitor -> Neural Stem Cell
22. Neural Crest Stem Cell -> Smooth Muscle (promoted by MIR145)
23. Neural Stem Cell -> Astrocytes
24. Neural Stem Cell -> Glial cells (promoted by MIR124-1, (MIR9-3, MIR9-2, MIR9-1))
25. Neural Stem Cell -> Neurons (promoted by MIR124-1, (MIR9-3, MIR9-2, MIR9-1))
26. SRF RNA -| MIR1-1
27. SRF RNA -| (MIR133B, MIR133A2, MIR133A1)
28. MIR1-1 is linked to MYOD1 RNA
29. MYOD1 RNA is linked to (MIR133B, MIR133A2, MIR133A1)
30. (MEF2C RNA, MEF2B RNA, MEF2A RNA, MEF2D RNA) is linked to MIR1-1
31. (MEF2C RNA, MEF2B RNA, MEF2A RNA, MEF2D RNA) is linked to (MIR133B, MIR133A2, MIR133A1)
32. (TLX1, TLX3, TLX2) -| (MIR9-3, MIR9-2, MIR9-1); (MIR9-3, MIR9-2, MIR9-1) -| (TLX1, TLX3, TLX2)
33. HDAC5 -| (MIR9-3, MIR9-2, MIR9-1)
34. ? => STAT3 (inhibited by (MIR9-3, MIR9-2, MIR9-1), MIR124-1)

Members (59): MIR155, TLX1, MIR221, MIR150, STAT3, MIR181C, MIR223, MIR24-1, MIR451A, MIR302C, TLX3, SRF, MIR133B, MIR146B, TLX2, HDAC5, MIR9-3, MIR128-1, MIR302E, LEFTY1, MIR199A1, MIR9-2, MIR1-1, MIR181A1, MIR199A2, MIR203, MIR222, MIR181B1, MIR192, MIR302D, MIR146A, MIR181B2, MIR106A, MIR296, MIR124-1, MIR20A, MIR122, MIR17, MIR181D, MIR24-2, MIR9-1, MIR16-2, MIR16-1, MIR181A2, MIR302A, MIR302B, MEF2C, MEF2B, MEF2A, MEF2D, MYOD1, MIR133A, MIR133A2, MIR133A1, MIR145, MIR206, MIR214, MIR26A1, MIR26A-2

This is the pathway: Cell differentiation - index
Canis familiaris pathway, WikiPathways WP2029
This pathway was inferred from Homo sapiens pathway WP2029.gpml (WP2029_r120346) with a 83.0% conversion rate.
Classified as: osteoblast; neuron; astrocyte; neuronal stem cell; smooth muscle cell; monocyte; pluripotent stem cell; cardiac muscle cell; signaling pathway pertinent to development; glial cell; erythrocyte; granulocyte; T cell; chondrocyte; keratinocyte; cell of skeletal muscle

miRNAs regulation of differentiation of numerous cell types.

This diagram shows progressive commitment and subsequent differentiation of various lineages from pluripotent stem cells. Some examples of the influence by miRNAs on specific cell fates are shown. The pathway is based on [https://www.ncbi.nlm.nih.gov/pubmed/20621048 Fig 2 from Ivey and Srivastava].


Proteins on this pathway have targeted assays available via the [https://assays.cancer.gov/available_assays?wp_id=WP2029 CPTAC Assay Portal]

Linked pathways: TGF-beta; miRs in Muscle Cell Differentiation; SRF and miRs in Smooth Muscle Differentiation and Proliferation
References:
- Ivey KN et al. (2010) MicroRNAs as regulators of differentiation and cell fate decisions. Cell Stem Cell. PMID 20621048